Organism: Delphinapterus leucas. Proteins placed by automatic annotation (unreviewed entries).

Sub-pathway: L-glutamate from L-proline
Step 2 of 2: L-glutamate gamma-semialdehyde dehydrogenase (EC 1.2.1.88). Genes: ALDH4A1 (A0A2Y9LLD0)
  L-glutamate 5-semialdehyde + NAD(+) + H2O = L-glutamate + NADH + 2 H(+) [RHEA:30235]

Pathway: L-proline degradation into L-glutamate (amino-acid degradation) in Delphinapterus leucas.
